Siroheme biosynthesis in Terriglobus albidus

Class: Porphyrin-containing compound metabolism. Proteins placed by automatic annotation (unreviewed entries).

Sub-pathway: sirohydrochlorin from precorrin-2
Step 1 of 1: precorrin-2 dehydrogenase (EC 1.3.1.76). Genes: FTW19_12925 (A0A5B9EAX2)
  precorrin-2 + NAD(+) = sirohydrochlorin + NADH + 2 H(+) [RHEA:15613]
